Organism: Papaver somniferum. Proteins placed by automatic annotation (unreviewed entries).

Sub-pathway: CTP from UDP
Step 2 of 2: CTP synthase (glutamine hydrolyzing) (EC 6.3.4.2). Genes: C5167_039637 (A0A4Y7IGT4), C5167_017065 (A0A4Y7IIB6), C5167_011284 (A0A4Y7K3V5)
  UTP + L-glutamine + ATP + H2O = CTP + L-glutamate + ADP + phosphate + 2 H(+) [RHEA:26426]

Not placed at a step:
Other members. Genes: C5167_038831 (A0A4Y7IEP9), C5167_011232 (A0A4Y7K2E8), C5167_033799 (A0A4Y7KE55), C5167_000968 (A0A4Y7KXU6), C5167_003071 (A0A4Y7L2L5), C5167_045153 (A0A4Y7LBH6)

Pathway: CTP biosynthesis via de novo pathway (pyrimidine metabolism) in Papaver somniferum.
